Fructose and mannose metabolism in Bacteroides fragilis str DS 208
Subsystem of AGORA2 Bacteroides fragilis str DS 208, a genome-scale metabolic model of Bacteroides fragilis str DS 208, version 2.01. It holds 13 reactions and 18 genes.

- D-Fructose 1-phosphate ⇌ Dihydroxyacetone phosphate + D-Glyceraldehyde in the cytosol. D-Fructose 1-Phosphate D-Glyceraldehyde-3-Phosphate-Lyase (EC 4.1.2.13), encoded by M072_RS06720.
- L-Fuculose 1-phosphate ⇌ Dihydroxyacetone phosphate + (S)-lactaldehyde in the cytosol. L-fuculose 1-phosphate aldolase (EC 4.1.2.17), encoded by M072_RS19045.
- L-fucose ⇌ L-fuculose in the cytosol. L-fucose isomerase (EC 5.3.1.25), encoded by M072_RS19055.
- ATP + L-fuculose → ADP + L-Fuculose 1-phosphate + H+ in the cytosol. L-fuculokinase (EC 2.7.1.51), encoded by M072_RS19040.
- ATP + D-Mannose → ADP + H+ + D-Mannose 6-phosphate in the cytosol. Hexokinase (D-Mannose:ATP) (EC 2.7.1.1, 2.7.1.7), no gene assigned.
- D-Mannose 6-phosphate ⇌ D-Fructose 6-phosphate in the cytosol. Mannose-6-Phosphate Isomerase (EC 5.3.1.8), encoded by M072_RS13215.
- D-Mannose 1-phosphate ⇌ D-Mannose 6-phosphate in the cytosol. Phosphomannomutase (EC 5.4.2.8), encoded by M072_RS04335.
- GDP + H+ + D-Mannose 1-phosphate → GDP-alpha-D-mannose(2-) + phosphate in the cytosol. Mannose-1-Phosphate Guanylyltransferase (GDP) (EC 2.7.7.22), encoded by M072_RS08445 or M072_RS02425.
- GDP-alpha-D-mannose(2-) → GDP-4-dehydro-6-deoxy-alpha-D-mannose(2-) + H2O in the cytosol. GDP-D-Mannose Dehydratase (EC 4.2.1.47), encoded by M072_RS12535.
- GDP-4-dehydro-6-deoxy-alpha-D-mannose(2-) + H+ + NADPH → GDP-L-fucose(2-) + NADP+ in the cytosol. GDP-L-Fucose Synthase (EC 1.1.1.271), encoded by M072_RS12540.
- H2O + mannotriose (beta-1,4) ⇌ D-Galactose + Melibiose in the cytosol. Alpha-galactosidase (EC 3.2.1.22), encoded by M072_RS18940 or M072_RS14070 or M072_RS18965 or M072_RS02090 or M072_RS17870.
- D-glucose ⇌ D-Fructose in the cytosol. xylose isomerase (EC 5.3.1.5), encoded by M072_RS10845.
- ATP + D-Fructose → ADP + D-Fructose 6-phosphate + H+ in the cytosol. Hexokinase (D-Fructose:ATP) (EC 2.7.1.1, 2.7.1.4), encoded by M072_RS19400 or M072_RS06540.

Genes: M072_RS06720, M072_RS19055, M072_RS19040, M072_RS19045, M072_RS12540, M072_RS12535, M072_RS19400, M072_RS06540, M072_RS08445, M072_RS02425, M072_RS13215, M072_RS18940, M072_RS14070, M072_RS18965, M072_RS02090, M072_RS17870, M072_RS04335, M072_RS10845